UMP biosynthesis via salvage pathway in Catellatospora citrea

Class: Pyrimidine metabolism. Proteins placed by automatic annotation (unreviewed entries).

Other members. Genes: upp (Cci01nite_24410, A0A8J3NYI4)
